One subsystem of Path2Models BMID000000141986, a genome-scale metabolic model of Entamoeba histolytica HM-1:IMSS: 4 reactions and 15 genes.
The model assigns no subsystems; reactions are grouped by the KEGG pathway of their KEGG reaction, so a group may be only a fragment of its pathway. Arrows are two-way because the pipeline did not curate directions.

reaction | equation | compartment | EC | gene rule | PMID
(3R)-3-Hydroxyacyl-CoA:NADP+ oxidoreductase | H(+) + NADPH + 3-oxo-fatty acyl-CoA <-> NADP(+) + (R)-3-hydroxyacyl-CoA | intracellular | 1.1.1.330, 1.1.1.36 | EHI_165070 | -
acyl-CoA:NADP+ 2-oxidoreductase | H(+) + trans-2,3-didehydroacyl-CoA + NADPH <-> acyl-CoA + NADP(+) | intracellular | 1.3.1.37, 1.3.1.38, 1.3.1.8, 1.3.1.93 | EHI_045030 | -
(3S)-3-Hydroxyacyl-CoA hydro-lyase | H2O + trans-2,3-didehydroacyl-CoA <-> (S)-3-hydroxyacyl-CoA | intracellular | 4.2.1.134, 4.2.1.17, 4.2.1.74 | EHI_110570 | -
Palmitoyl-CoA hydrolase | H2O + palmitoyl-CoA <-> H(+) + palmitate + CoA | intracellular | 3.1.2.2, 3.1.2.22 | EHI_010560 or EHI_025090 or EHI_079300 or EHI_127830 or EHI_131880 or EHI_132030 or EHI_135740 or EHI_147010 or EHI_148340 or EHI_153060 or EHI_153720 or EHI_188590 | -

Genes: EHI_165070, EHI_045030, EHI_110570, EHI_010560, EHI_025090, EHI_079300, EHI_127830, EHI_131880, EHI_132030, EHI_135740, EHI_147010, EHI_148340, EHI_153060, EHI_153720, EHI_188590

Subsystem: Fatty acid elongation